A KEGG organism pathway
Organism: Kaistella flava (ex Peng et al. 2021) (Prokaryotes > Bacteria > Bacteroidota > Kaistella)
Genes are placed on KEGG's reference pathway by orthology. The organism may not use every step.
Only part of this genome's gene assignments is listed here.

[Reactions]
  di-trans,poly-cis-Undecaprenyl diphosphate => di-trans,poly-cis-Undecaprenyl phosphate. di-trans,poly-cis-Undecaprenyl diphosphate + H2O <=> di-trans,poly-cis-Undecaprenyl phosphate + Orthophosphate (R05627, EC 3.6.1.27). Catalysed by undecaprenyl-diphosphatase: Q73A0000_04760; undecaprenyl-diphosphatase: Q73A0000_07495.
  UDP-N-acetyl-D-glucosamine + di-trans,poly-cis-Undecaprenyl phosphate => N-Acetyl-alpha-D-glucosaminyl-diphospho-ditrans,octacis-undecaprenol. UDP-N-acetyl-D-glucosamine + di-trans,poly-cis-Undecaprenyl phosphate <=> N-Acetyl-alpha-D-glucosaminyl-diphospho-ditrans,octacis-undecaprenol + UMP (R12859, EC 2.7.8.33). Catalysed by UDP-GlcNAc:undecaprenyl-phosphate/decaprenyl-phosphate GlcNAc-1-phosphate transferase: Q73A0000_13695.

Name of this pathway: Teichoic acid biosynthesis - Kaistella flava (ex Peng et al. 2021)
KEGG pathway kfa00552
Class: Metabolism > Glycan biosynthesis and metabolism
